One subsystem of EMBL GEMs Lysobacter spongiicola DSM 21749, a genome-scale metabolic model of Lysobacter spongiicola DSM 21749: 12 reactions and 7 genes.
The model file names no subsystems; reactions are grouped by the subsystem or pathway that their identifiers have in BiGG, VMH, KEGG or MetaCyc, so a group may be only a fragment of its pathway.

reaction | equation | compartment | EC | gene rule | PMID
Murein D,D-carboxypeptidase (murein5p3p) (periplasm) | H2O + Two linked disacharide pentapeptide and tripeptide murein units (uncrosslinked, middle of chain) -> D-Alanine + Two linked disacharide tetrapeptide and tripeptide murein units (uncrosslinked, middle of chain) | periplasm | 3.4.16.4 | WP_078757865.1 | -
Murein L,D-carboxypeptidase (murein4p3p) (periplasm) | H2O + Two linked disacharide tetrapeptide and tripeptide murein units (uncrosslinked, middle of chain) -> D-Alanine + Two linked disacharide tripeptide murein units (uncrosslinked, middle of chain) | periplasm | 3.4.17.13 | - | -
Murein polymerizing transglycosylase | 2 Undecaprenyl-diphospho-N-acetylmuramoyl-(N-acetylglucosamine)-L-ala-D-glu-meso-2,6-diaminopimeloyl-D-ala-D-ala [cytosol] -> 2 H+ [cytosol] + 2 Undecaprenyl diphosphate [cytosol] + Two linked disacharide pentapeptide murein units (uncrosslinked, middle of chain) [periplasm] | several | - | WP_078758440.1 or WP_078758855.1 or (WP_078757460.1 and WP_078758440.1) or (WP_078757460.1 and WP_078758855.1) | -
Murein crosslinking transpeptidase 1A:(A2pm->D-ala) (periplasm) | Two linked disacharide pentapeptide murein units (uncrosslinked, middle of chain) -> D-Alanine + Two disacharide linked murein units, pentapeptide crosslinked tetrapeptide (A2pm->D-ala) (middle of chain) | periplasm | - | WP_078757869.1 or WP_078758440.1 or WP_078758855.1 or WP_078758985.1 | -
Murein D,D-carboxypeptidase (murein5px4p) (periplasm) | H2O + Two disacharide linked murein units, pentapeptide crosslinked tetrapeptide (A2pm->D-ala) (middle of chain) -> D-Alanine + Two disacharide linked murein units, tetrapeptide corsslinked tetrapeptide (A2pm->D-ala) (middle of chain) | periplasm | 3.4.16.4 | WP_078757865.1 | -
Murein crosslinking transpeptidase 1B:(A2pm->A2pm) (periplasm) | Two linked disacharide pentapeptide murein units (uncrosslinked, middle of chain) -> D-Alanyl-D-alanine + Two disacharide linked murein units, pentapeptide corsslinked tripeptide (A2pm->A2pm) (middle of chain) | periplasm | - | WP_078758440.1 or WP_078758855.1 | -
Murein D,D-carboxypeptidase (murein5p5p) (periplasm) | H2O + Two linked disacharide pentapeptide murein units (uncrosslinked, middle of chain) -> D-Alanine + Two linked disacharide pentapeptide and tetrapeptide murein units (uncrosslinked, middle of chain) | periplasm | 3.4.16.4 | WP_078757865.1 | -
Murein D,D-carboxypeptidase (murein5p4p) (periplasm) | H2O + Two linked disacharide pentapeptide and tetrapeptide murein units (uncrosslinked, middle of chain) -> D-Alanine + Two linked disacharide tetrapeptide murein units (uncrosslinked, middle of chain) | periplasm | 3.4.16.4 | WP_078757865.1 | -
Murein L,D-carboxypeptidase (murein4p4p) (periplasm) | H2O + Two linked disacharide tetrapeptide murein units (uncrosslinked, middle of chain) -> D-Alanine + Two linked disacharide tetrapeptide and tripeptide murein units (uncrosslinked, middle of chain) | periplasm | 3.4.17.13 | - | -
Murein polymerizing transglycosylase 2 (three linked units) | Undecaprenyl-diphospho-N-acetylmuramoyl-(N-acetylglucosamine)-L-ala-D-glu-meso-2,6-diaminopimeloyl-D-ala-D-ala [cytosol] + Two linked disacharide pentapeptide murein units (uncrosslinked, middle of chain) [periplasm] -> H+ [cytosol] + Undecaprenyl diphosphate [cytosol] + Three linked disacharide pentapeptide murein units (uncrosslinked, middle of chain) [periplasm] | several | - | WP_078758440.1 or WP_078758674.1 or WP_078758855.1 or (WP_078757460.1 and WP_078758440.1) or (WP_078757460.1 and WP_078758855.1) | -
Murein crosslinking transpeptidase 1A:(A2pm->D-ala) (periplasm) | Three linked disacharide pentapeptide murein units (uncrosslinked, middle of chain) -> 2 D-Alanine + Three disacharide linked murein units (pentapeptide crosslinked tetrapeptide (A2pm->D-ala) tetrapeptide corsslinked tetrapeptide (A2pm->D-ala)) (middle of chain) | periplasm | - | WP_078757869.1 or WP_078758440.1 or WP_078758855.1 or WP_078758985.1 | -
Murein D,D-carboxypeptidase (murein5px4px4p) (periplasm) | H2O + Three disacharide linked murein units (pentapeptide crosslinked tetrapeptide (A2pm->D-ala) tetrapeptide corsslinked tetrapeptide (A2pm->D-ala)) (middle of chain) -> D-Alanine + Three disacharide linked murein units (tetrapeptide crosslinked tetrapeptide (A2pm->D-ala) & tetrapeptide corsslinked tetrapeptide (A2pm->D-ala)) (middle of chain) | periplasm | 3.4.16.4 | WP_078757865.1 | -

Subsystem: Murein Biosynthesis